isolated elevated serum creatine phosphokinase levels
Mus musculus, Rat Genome Database disease ontology annotations

An inherited metabolic disorder characterized by elevated serum creatine kinase levels in the absence of muscle weakness or other symptoms that has material basis in in some cases in heterozygous mutation in the CAV3 gene on chromosome 3p25.3.

Identifier: DOID:0111338
Synonyms: CPK, ELEVATED SERUM; Creatine Phosphokinase, Elevated Serum; idiopathic hyperCKemia; isolated hyperCKemia
Parent terms: is a autosomal dominant disease; is a inherited metabolic disorder
Evidence codes: ISO sequence orthology

Genes annotated directly (9):
- Ano5 (anoctamin 5): ISO PMID:23055322
- Cav3 (caveolin 3): ISO from OMIM
- Enpp1 (ectonucleotide pyrophosphatase/phosphodiesterase 1): ISO from ClinVar PMID:25741868
- Lama2 (laminin, alpha 2): ISO from ClinVar PMID:18700894
- Lmna (lamin A): ISO from ClinVar PMID:25256213
- Opa1 (OPA1, mitochondrial dynamin like GTPase): ISO from ClinVar PMID:12036970
- Ryr1 (ryanodine receptor 1, skeletal muscle): ISO from ClinVar PMID:24195946
- Shank3 (SH3 and multiple ankyrin repeat domains 3): ISO from ClinVar PMID:25741868
- Tor1aip1 (torsin A interacting protein 1): ISO from ClinVar PMID:25741868
